Drug metabolism - cytochrome P450 - Bradysia coprophila
KEGG pathway bcoo00982
Organism: Bradysia coprophila (Eukaryotes > Animals > Insects > Diptera)
Projected from a reference pathway through KEGG orthologs, so not all of it need apply to this organism.
Class: Metabolism > Xenobiotics biodegradation and metabolism

Reactions:
Morphine (BAN) => Morphine-3-glucuronide. Morphine + UDP-glucuronate <=> Morphine-3-glucuronide + UDP (R08262, EC 2.4.1.17). Catalysed by glucuronosyltransferase: 119066150, 119066782, 119068929, 119070352, 119070428, 119070626, 119070946, 119070948, 119070950, 119071198, 119071410, 119072973, 119072974, 119073138, 119073213, 119073240, 119073242, 119073333, 119073334, 119074361, 119076516, 119076807, 119077740, 119078979, 119080772, 119081013, 119082538, 119082767, 119082769, 119082770, 119082939, 119083017, 119083666, 119083890, 119085735, 119085882.
Morphine (BAN) => Morphine-6-glucuronide. Morphine + UDP-glucuronate <=> Morphine-6-glucuronide + UDP (R08263, EC 2.4.1.17). Catalysed by glucuronosyltransferase: 119066150, 119066782, 119068929, 119070352, 119070428, 119070626, 119070946, 119070948, 119070950, 119071198, 119071410, 119072973, 119072974, 119073138, 119073213, 119073240, 119073242, 119073333, 119073334, 119074361, 119076516, 119076807, 119077740, 119078979, 119080772, 119081013, 119082538, 119082767, 119082769, 119082770, 119082939, 119083017, 119083666, 119083890, 119085735, 119085882.
Codeine (USP) => Codeine-6-glucuronide. UDP-glucuronate + Codeine <=> UDP + Codeine-6-glucuronide (R08261, EC 2.4.1.17). Catalysed by glucuronosyltransferase: 119066150, 119066782, 119068929, 119070352, 119070428, 119070626, 119070946, 119070948, 119070950, 119071198, 119071410, 119072973, 119072974, 119073138, 119073213, 119073240, 119073242, 119073333, 119073334, 119074361, 119076516, 119076807, 119077740, 119078979, 119080772, 119081013, 119082538, 119082767, 119082769, 119082770, 119082939, 119083017, 119083666, 119083890, 119085735, 119085882.
Aldophosphamide => 4-Glutathionyl cyclophosphamide. Aldophosphamide + Glutathione <=> 4-Glutathionyl cyclophosphamide + H2O (R08280, EC 2.5.1.18). Catalysed by glutathione S-transferase: 119066409, 119066628, 119066791, 119067643, 119068735, 119068998, 119068999, 119069000, 119069270, 119069976, 119069995, 119069999, 119070487, GstD11 (119070488), 119070581, 119070763, 119071332, 119072422, 119072698, 119072851, 119073331, 119073632, 119073637, 119073638, 119075166, 119075349, 119075532, 119075540, 119075811, 119075856, 119076656, 119077430, 119077534, 119077984, 119078471, 119078481, 119078867, 119079474, 119079643, 119079893, 119080090, 119080190, 119080640, 119080767, 119080905, 119081109, 119081110, 119081111, 119081636, 119081702, 119081985, 119082068, 119082277, 119082588, 119082589, 119082590, 119082875, 119084944, 119085774; prostaglandin-H2 D-isomerase / glutathione transferase: 119068781, 119069977, 119069979, GstS1 (119071297), 119071312, 119071313, 119071315, 119071415, 119081485.
Aldophosphamide => Alcophosphamide. Aldophosphamide + NADH + H+ <=> Alcophosphamide + NAD+ (R08281, EC 1.1.1.1). Catalysed by S-(hydroxymethyl)glutathione dehydrogenase / alcohol dehydrogenase: Fdh (119068727), 119071929, 119084974, 119084975.
Aldophosphamide => Carboxyphosphamide. Aldophosphamide + NAD+ + H2O <=> Carboxyphosphamide + NADH + H+ (R08282, EC 1.2.1.5). Catalysed by aldehyde dehydrogenase (NAD(P)+): Aldh-III (119079331), 119085402.
Aldophosphamide => Carboxyphosphamide. Aldophosphamide + NADP+ + H2O <=> Carboxyphosphamide + NADPH + H+ (R08283, EC 1.2.1.5). Catalysed by aldehyde dehydrogenase (NAD(P)+): Aldh-III, 119085402.
2-Phenyl-1,3-propanediol monocarbamate => 3-Carbamoyl-2-phenylpropionaldehyde. 2-Phenyl-1,3-propanediol monocarbamate + NAD+ <=> 3-Carbamoyl-2-phenylpropionaldehyde + NADH + H+ (R08306, EC 1.1.1.1). Catalysed by S-(hydroxymethyl)glutathione dehydrogenase / alcohol dehydrogenase: Fdh, 119071929, 119084974, 119084975.
3-Carbamoyl-2-phenylpropionaldehyde => 3-Carbamoyl-2-phenylpropionic acid. 3-Carbamoyl-2-phenylpropionaldehyde + NAD+ + H2O <=> 3-Carbamoyl-2-phenylpropionic acid + NADH + H+ (R08307, EC 1.2.1.5). Catalysed by aldehyde dehydrogenase (NAD(P)+): Aldh-III, 119085402.
4-Hydroxy-5-phenyltetrahydro-1,3-oxazin-2-one => 5-Phenyl-1,3-oxazinane-2,4-dione. 4-Hydroxy-5-phenyltetrahydro-1,3-oxazin-2-one + NAD+ <=> 5-Phenyl-1,3-oxazinane-2,4-dione + NADH + H+ (R08310, EC 1.1.1.1). Catalysed by S-(hydroxymethyl)glutathione dehydrogenase / alcohol dehydrogenase: Fdh, 119071929, 119084974, 119084975.
Didemethylcitalopram => Citalopram aldehyde. Didemethylcitalopram + H2O + Oxygen <=> Citalopram aldehyde + Ammonia + Hydrogen peroxide (R08348, EC 1.4.3.4). Catalysed by monoamine oxidase: shps (119069553), 119080331.
Demethylcitalopram => Citalopram aldehyde. Demethylcitalopram + Oxygen + H2O <=> Citalopram aldehyde + Methylamine + Hydrogen peroxide (R08347, EC 1.4.3.4). Catalysed by monoamine oxidase: shps, 119080331.
Citalopram (USP/INN) => Citalopram aldehyde. Citalopram + Oxygen + H2O <=> Citalopram aldehyde + Dimethylamine + Hydrogen peroxide (R08346, EC 1.4.3.4). Catalysed by monoamine oxidase: shps, 119080331.
